L-histidine degradation into L-glutamate in Pontibacillus marinus BH030004 = DSM 16465

Class: Amino-acid degradation. Proteins placed by automatic annotation (unreviewed entries).

Sub-pathway: N-formimidoyl-L-glutamate from L-histidine
Step 1 of 3: histidine ammonia-lyase (EC 4.3.1.3). Genes: hutH (N783_15885, A0A0A5G1E7), N783_00360 (A0A0A5GIA0)
  L-histidine = trans-urocanate + NH4(+) [RHEA:21232]
Step 2 of 3: urocanate hydratase (EC 4.2.1.49). Genes: hutU (N783_15880, A0A0A5FYL4), hutU (N783_00375, A0A0A5I7D4)
  4-imidazolone-5-propanoate = trans-urocanate + H2O [RHEA:13101]
Step 3 of 3: imidazolonepropionase (EC 3.5.2.7). Genes: hutI (N783_15875, A0A0A5G1A7), hutI (N783_00370, A0A0A5GEU4)
  4-imidazolone-5-propanoate + H2O = N-formimidoyl-L-glutamate [RHEA:23660]
